Organism: Mus musculus (translated from human by orthology)

Regulation collected from pathway and interaction resources:
- Foxp3 (Forkhead box protein P3) regulates transcription of [this gene product] [HTRIdb; PMID 20554955]
- Binding partners, no direction known: Cd2bp2 [HINT, IntAct, SPIKE; PMID 17353931, 33961781, 35271311, 17145710]; Snrnp40 [HINT, IntAct, SPIKE; PMID 33961781, 35271311, 9774689, 17145710]; Top1 [HINT, SPIKE; PMID 15848144, 35271311, 17145710]; Wbp4 [DOMINO, SPIKE; PMID 16055720]

Target: Ddx23
Identifier: D3Z0M9